Cysteine and methionine metabolism - Pseudonocardia sp. EC080619-01
KEGG pathway pecq00270
Organism: Pseudonocardia sp. EC080619-01 (Prokaryotes > Bacteria > Actinomycetota > Pseudonocardia)
Genes are placed on KEGG's reference pathway by orthology. The organism may not use every step.
Class: Metabolism > Amino acid metabolism

Methionine biosynthesis, aspartate => homoserine => methionine (module M00017, complete in this genome)
Step 1: L-Aspartate => 4-Phospho-L-aspartate. ATP + L-Aspartate <=> ADP + 4-Phospho-L-aspartate (R00480, EC 2.7.2.4). Catalysed by aspartate kinase: AD017_11655.
Step 2: 4-Phospho-L-aspartate => L-Aspartate 4-semialdehyde. L-Aspartate 4-semialdehyde + Orthophosphate + NADP+ <=> 4-Phospho-L-aspartate + NADPH + H+ (R02291, EC 1.2.1.11). Catalysed by aspartate-semialdehyde dehydrogenase: AD017_11650.
Step 3: L-Aspartate 4-semialdehyde <=> L-Homoserine. L-Homoserine + NAD+ <=> L-Aspartate 4-semialdehyde + NADH + H+ (R01773, EC 1.1.1.3). Catalysed by homoserine dehydrogenase: AD017_18680. Alternatively: L-Homoserine + NADP+ <=> L-Aspartate 4-semialdehyde + NADPH + H+ (R01775, EC 1.1.1.3). Catalysed by homoserine dehydrogenase: AD017_18680.
Step 4: L-Homoserine <=> O-Succinyl-L-homoserine. Succinyl-CoA + L-Homoserine <=> CoA + O-Succinyl-L-homoserine (R01777, EC 2.3.1.46). Catalysed by homoserine O-acetyltransferase/O-succinyltransferase: AD017_01545, AD017_05525, AD017_18065, AD017_21300.
Step 5: O-Succinyl-L-homoserine => L-Cystathionine. O-Succinyl-L-homoserine + L-Cysteine <=> L-Cystathionine + Succinate (R03260, EC 2.5.1.48). Catalysed by cystathionine gamma-synthase: AD017_09455.
Step 6: From the product of step 3: L-Homoserine => O-Phospho-L-homoserine. ATP + L-Homoserine <=> ADP + O-Phospho-L-homoserine (R01771, EC 2.7.1.39). Catalysed by homoserine kinase: AD017_18690.
Step 7: O-Phospho-L-homoserine => L-Cystathionine. Reaction R13363. No gene is listed for this step.
Step 8: L-Cystathionine => L-Homocysteine. L-Cystathionine + H2O <=> L-Homocysteine + Ammonia + Pyruvate (R01286, EC 4.4.1.13). Catalysed by cysteine-S-conjugate beta-lyase: AD017_17845.
Step 9: L-Homocysteine => L-Methionine. 5-Methyltetrahydrofolate + L-Homocysteine <=> Tetrahydrofolate + L-Methionine (R00946, EC 2.1.1.13). Catalysed by 5-methyltetrahydrofolate--homocysteine methyltransferase: metH (AD017_26495). Alternatively: 5-Methyltetrahydropteroyltri-L-glutamate + L-Homocysteine <=> Tetrahydropteroyltri-L-glutamate + L-Methionine (R04405, EC 2.1.1.14). Catalysed by 5-methyltetrahydropteroyltriglutamate--homocysteine methyltransferase: AD017_15875.

Methionine degradation (module M00035, complete in this genome)
Step 1: L-Methionine => S-Adenosyl-L-methionine. Orthophosphate + Diphosphate + S-Adenosyl-L-methionine <=> ATP + L-Methionine + H2O (R00177, EC 2.5.1.6). Catalysed by S-adenosylmethionine synthetase: AD017_24695.
Step 2: S-Adenosyl-L-methionine => S-Adenosyl-L-homocysteine. S-Adenosyl-L-methionine + DNA cytosine <=> S-Adenosyl-L-homocysteine + 5-Methylcytosine in DNA (R04858, EC 2.1.1.37). Catalysed by DNA (cytosine-5)-methyltransferase 1: AD017_04515.
Step 3: S-Adenosyl-L-homocysteine => L-Homocysteine. S-Adenosyl-L-homocysteine + H2O <=> Adenosine + L-Homocysteine (R00192, EC 3.13.2.1). Catalysed by adenosylhomocysteinase: AD017_18225.
Step 4: L-Serine + L-Homocysteine => L-Cystathionine. L-Serine + L-Homocysteine <=> L-Cystathionine + H2O (R01290, EC 4.2.1.22). Catalysed by cystathionine beta-synthase: AD017_09460, AD017_24075.

Further reactions
  S-Adenosylmethioninamine => 5'-Methylthioadenosine. S-Adenosylmethioninamine + Putrescine <=> 5'-Methylthioadenosine + Spermidine (R01920, EC 2.5.1.16). Catalysed by spermidine synthase: AD017_26350.
  5'-Methylthioadenosine => S-Methyl-5-thio-D-ribose 1-phosphate. 5'-Methylthioadenosine + Orthophosphate <=> Adenine + S-Methyl-5-thio-D-ribose 1-phosphate (R01402, EC 2.4.2.28). Catalysed by purine-nucleoside/S-methyl-5'-thioadenosine phosphorylase / adenosine deaminase: AD017_02770.
  S-Methyl-5-thio-D-ribose 1-phosphate <=> S-Methyl-5-thio-D-ribulose 1-phosphate (R04420, EC 5.3.1.23). Catalysed by methylthioribose-1-phosphate isomerase: AD017_00225.
  L-Cystathionine <=> L-Cysteine. L-Cystathionine + H2O <=> L-Cysteine + Ammonia + 2-Oxobutanoate (R01001, EC 4.4.1.1). Catalysed by cystathionine gamma-lyase: AD017_19615.
  Methanethiol => L-Methionine. O-Acetyl-L-homoserine + Methanethiol <=> L-Methionine + Acetate (R00651, EC 2.5.1.49). Catalysed by O-acetylhomoserine (thiol)-lyase: AD017_02470, AD017_05530.
  L-Homoserine => O-Acetyl-L-homoserine. Acetyl-CoA + L-Homoserine <=> CoA + O-Acetyl-L-homoserine (R01776, EC 2.3.1.31). Catalysed by homoserine O-acetyltransferase/O-succinyltransferase: AD017_01545, AD017_05525, AD017_18065, AD017_21300.
  O-Acetyl-L-homoserine => L-Homocysteine. O-Acetyl-L-homoserine + Hydrogen sulfide <=> L-Homocysteine + Acetate (R01287, EC 2.5.1.49). Catalysed by O-acetylhomoserine (thiol)-lyase: AD017_02470, AD017_05530.
  O-Acetyl-L-homoserine => L-Homocysteine. O-Acetyl-L-homoserine + Thiosulfate + Thioredoxin + H+ <=> L-Homocysteine + Sulfite + Thioredoxin disulfide + Acetate (R02026). Catalysed by cystathionine gamma-synthase: AD017_09455; O-acetylhomoserine (thiol)-lyase: AD017_02470, AD017_05530.
  O-Acetyl-L-homoserine => L-Cystathionine. O-Acetyl-L-homoserine + L-Cysteine <=> L-Cystathionine + Acetate (R03217, EC 2.5.1.48). Catalysed by cystathionine gamma-synthase: AD017_09455.
  O-Succinyl-L-homoserine => 2-Oxobutanoate. O-Succinyl-L-homoserine + H2O <=> 2-Oxobutanoate + Succinate + Ammonia (R00999, EC 2.5.1.48). Catalysed by cystathionine gamma-synthase: AD017_09455.
  2-Oxobutanoate <=> (S)-2-Aminobutanoate. (S)-2-Aminobutanoate + 2-Oxoglutarate <=> 2-Oxobutanoate + L-Glutamate (R10991, EC 2.6.1.42). Catalysed by branched-chain amino acid aminotransferase: AD017_22760.
  O-Succinyl-L-homoserine => L-Homocysteine. O-Succinyl-L-homoserine + Hydrogen sulfide <=> L-Homocysteine + Succinate (R01288, EC 2.5.1.48). Catalysed by cystathionine gamma-synthase: AD017_09455.
  L-Cysteine <=> Pyruvate. L-Cysteine + H2O <=> Hydrogen sulfide + Pyruvate + Ammonia (R00782, EC 4.4.1.1, 4.4.1.13, 4.4.1.28). Catalysed by cystathionine gamma-lyase: AD017_19615; cysteine-S-conjugate beta-lyase: AD017_17845; L-cysteine desulfidase: AD017_07100.
  Mercaptopyruvate => Pyruvate. Mercaptopyruvate + Thioredoxin <=> Hydrogen sulfide + Pyruvate + Thioredoxin disulfide (R03105, EC 2.8.1.2). Catalysed by thiosulfate/3-mercaptopyruvate sulfurtransferase: AD017_03110, AD017_11205, AD017_17945, AD017_31410, AD017_31460.
  L-Cystine => Thiocysteine. L-Cystine + H2O <=> Pyruvate + Ammonia + Thiocysteine (R02408, EC 4.4.1.1, 4.4.1.13). Catalysed by cystathionine gamma-lyase: AD017_19615; cysteine-S-conjugate beta-lyase: AD017_17845.
  L-Serine => Dehydroalanine. L-Serine <=> Dehydroalanine + H2O (R00590, EC 4.3.1.17). Catalysed by L-serine dehydratase: AD017_07350.
  O-Phospho-L-serine <=> 3-Phosphonooxypyruvate. O-Phospho-L-serine + 2-Oxoglutarate <=> 3-Phosphonooxypyruvate + L-Glutamate (R04173, EC 2.6.1.52). Catalysed by phosphoserine aminotransferase: AD017_10540.
  3-Phosphonooxypyruvate <=> 3-Phospho-D-glycerate. 3-Phospho-D-glycerate + NAD+ <=> 3-Phosphonooxypyruvate + NADH + H+ (R01513, EC 1.1.1.95). Catalysed by D-3-phosphoglycerate dehydrogenase / 2-oxoglutarate reductase: AD017_19470, AD017_27560.
  O-Phospho-L-serine => S-Sulfo-L-cysteine. O-Phospho-L-serine + Thiosulfate <=> S-Sulfo-L-cysteine + Orthophosphate (R12092, EC 2.8.5.1). Catalysed by S-sulfo-L-cysteine synthase (3-phospho-L-serine-dependent): AD017_30035.
  (2R)-3-Sulfolactate <=> 3-Sulfopyruvate. (2R)-3-Sulfolactate + NAD+ <=> 3-Sulfopyruvate + NADH + H+ (R07136, EC 1.1.1.37). Catalysed by malate dehydrogenase: AD017_02390.

Modules complete in this genome
  Methionine degradation (M00035)
  Cysteine biosynthesis, homocysteine + serine => cysteine (M00338)
  Methionine biosynthesis, aspartate => homoserine => methionine (M00017)
